# Chromatin organisation > nucleosome remodeling > ISWI chromatin remodeling complexes > ISWI-CRA complex > component RINGLET/RLT

Organism: Physcomitrium patens
Source: MapMan bin assignment (MapMan store resource 542)

Genes assigned to this bin (2):
- pp3c16_15110v3.1
- pp3c16_15118v3.1

Identifier: 12.4.2.3.1
Parent bin: Chromatin organisation > nucleosome remodeling > ISWI chromatin remodeling complexes > ISWI-CRA complex
